# Phosphatidylinositol signaling system - Fulmarus glacialis (Northern fulmar)
KEGG pathway fga04070
Organism: Fulmarus glacialis (Northern fulmar) (Eukaryotes > Animals > Birds > other Neoaves)
Derived from the reference map by orthology, which does not show that the pathway is active here.
Class: Environmental Information Processing > Signal transduction

## Reactions
  1D-myo-Inositol 3-phosphate => myo-Inositol. 1D-myo-Inositol 3-phosphate + H2O <=> myo-Inositol + Orthophosphate (R01187, EC 3.1.3.25). Catalysed by myo-inositol-1(or 4)-monophosphatase: IMPA1 (104080285), IMPA2 (104081590).
  1-Phosphatidyl-D-myo-inositol => 1,2-Diacyl-sn-glycerol + Inositol 1-phosphate. 1-Phosphatidyl-D-myo-inositol + H2O <=> Inositol 1-phosphate + 1,2-Diacyl-sn-glycerol (R03332, EC 3.1.4.11). Catalysed by phosphatidylinositol phospholipase C, gamma-1: 104073699, PLCG1 (104077745); phosphatidylinositol phospholipase C, delta: PLCD1 (104076276), PLCD4 (104076608), 104084198; phosphatidylinositol phospholipase C, beta: PLCB1 (104076458), PLCB2 (104082028), PLCB4 (104083314); phosphatidylinositol phospholipase C, gamma-2: PLCG2 (104079549); phosphatidylinositol phospholipase C, epsilon: PLCE1 (104079049); phosphatidylinositol phospholipase C, zeta: PLCZ1 (104079684).
  Inositol 1-phosphate => myo-Inositol. Inositol 1-phosphate + H2O <=> myo-Inositol + Orthophosphate (R01185, EC 3.1.3.25). Catalysed by myo-inositol-1(or 4)-monophosphatase: IMPA1, IMPA2.
  1,2-Diacyl-sn-glycerol => Phosphatidate. ATP + 1,2-Diacyl-sn-glycerol <=> ADP + Phosphatidate (R02240, EC 2.7.1.107). Catalysed by diacylglycerol kinase (ATP): DGKQ (104069854), DGKD (104072791), DGKB (104074437), DGKI (104077431), DGKZ (104078316), DGKE (104081639).
  Phosphatidate => CDP-diacylglycerol. CTP + Phosphatidate <=> Diphosphate + CDP-diacylglycerol (R01799, EC 2.7.7.41). Catalysed by phosphatidate cytidylyltransferase: 104070492, 104073362.
  1-Phosphatidyl-D-myo-inositol => 1-Phosphatidyl-1D-myo-inositol 4-phosphate. ATP + 1-Phosphatidyl-D-myo-inositol <=> ADP + 1-Phosphatidyl-1D-myo-inositol 4-phosphate (R03361, EC 2.7.1.67). Catalysed by phosphatidylinositol 4-kinase A: PI4KA (104079840); phosphatidylinositol 4-kinase type 2: PI4K2B (104070590), PI4K2A (104076915); phosphatidylinositol 4-kinase B: 104074931.
  1-Phosphatidyl-1D-myo-inositol 4-phosphate => 1-Phosphatidyl-D-myo-inositol 4,5-bisphosphate. ATP + 1-Phosphatidyl-1D-myo-inositol 4-phosphate <=> ADP + 1-Phosphatidyl-D-myo-inositol 4,5-bisphosphate (R03469, EC 2.7.1.68). Catalysed by 1-phosphatidylinositol-4-phosphate 5-kinase: PIP5K1B (104069483), PIP5K1A (104074647), PIP5K1C (104079988).
  1-Phosphatidyl-D-myo-inositol 4,5-bisphosphate => D-myo-Inositol 1,4,5-trisphosphate + 1,2-Diacyl-sn-glycerol. 1-Phosphatidyl-D-myo-inositol 4,5-bisphosphate + H2O <=> D-myo-Inositol 1,4,5-trisphosphate + 1,2-Diacyl-sn-glycerol (R03435, EC 3.1.4.11). Catalysed by phosphatidylinositol phospholipase C, gamma-1: 104073699, PLCG1; phosphatidylinositol phospholipase C, delta: PLCD1, PLCD4, 104084198; phosphatidylinositol phospholipase C, beta: PLCB1, PLCB2, PLCB4; phosphatidylinositol phospholipase C, gamma-2: PLCG2; phosphatidylinositol phospholipase C, epsilon: PLCE1; phosphatidylinositol phospholipase C, zeta: PLCZ1.
  myo-Inositol 4-phosphate => myo-Inositol. myo-Inositol 4-phosphate + H2O <=> myo-Inositol + Orthophosphate (R01186, EC 3.1.3.25). Catalysed by myo-inositol-1(or 4)-monophosphatase: IMPA1, IMPA2.
  D-myo-Inositol 1,4,5-trisphosphate => 1D-myo-Inositol 1,3,4,5-tetrakisphosphate. ATP + D-myo-Inositol 1,4,5-trisphosphate <=> ADP + 1D-myo-Inositol 1,3,4,5-tetrakisphosphate (R03433, EC 2.7.1.127). Catalysed by 1D-myo-inositol-triphosphate 3-kinase: ITPKA (104070543).
  1D-myo-Inositol 1,3,4-trisphosphate => 1D-myo-Inositol 1,3,4,6-tetrakisphosphate. ATP + 1D-myo-Inositol 1,3,4-trisphosphate <=> ADP + 1D-myo-Inositol 1,3,4,6-tetrakisphosphate (R03429, EC 2.7.1.159). Catalysed by inositol-1,3,4-trisphosphate 5/6-kinase / inositol-tetrakisphosphate 1-kinase: ITPK1 (104072571).
  1D-myo-Inositol 1,3,4,6-tetrakisphosphate => 1D-myo-Inositol 1,3,4,5,6-pentakisphosphate. ATP + 1D-myo-Inositol 1,3,4,6-tetrakisphosphate <=> ADP + 1D-myo-Inositol 1,3,4,5,6-pentakisphosphate (R03478, EC 2.7.1.140). Catalysed by inositol-polyphosphate multikinase: IPMK (104071174).
  1D-myo-Inositol 1,3,4,5,6-pentakisphosphate => Phytic acid. Phytic acid + ADP <=> 1D-myo-Inositol 1,3,4,5,6-pentakisphosphate + ATP (R05202, EC 2.7.1.158). Catalysed by inositol-pentakisphosphate 2-kinase: IPPK (104079488).
  Phytic acid => 1-Diphosinositol pentakisphosphate. ATP + Phytic acid <=> ADP + 1-Diphosinositol pentakisphosphate (R05799, EC 2.7.4.24). Catalysed by inositol-hexakisphosphate/diphosphoinositol-pentakisphosphate 1-kinase: PPIP5K2 (104069638), 104078450.
  1-Diphosinositol pentakisphosphate => 1D-myo-Inositol 1,5-bis(diphosphate) 2,3,4,6-tetrakisphosphate. ATP + 1-Diphosinositol pentakisphosphate <=> ADP + 1D-myo-Inositol 1,5-bis(diphosphate) 2,3,4,6-tetrakisphosphate (R10548, EC 2.7.4.21). Catalysed by inositol-hexakisphosphate 5-kinase: IP6K1 (104077390), IP6K3 (104077593), IP6K2 (104081299).
  Phytic acid => 5-PP-InsP5. ATP + Phytic acid <=> ADP + 5-PP-InsP5 (R09087, EC 2.7.4.21). Catalysed by inositol-hexakisphosphate 5-kinase: IP6K1, IP6K3, IP6K2.
  5-PP-InsP5 => 1D-myo-Inositol 1,5-bis(diphosphate) 2,3,4,6-tetrakisphosphate. ATP + 5-PP-InsP5 <=> ADP + 1D-myo-Inositol 1,5-bis(diphosphate) 2,3,4,6-tetrakisphosphate (R08964, EC 2.7.4.24). Catalysed by inositol-hexakisphosphate/diphosphoinositol-pentakisphosphate 1-kinase: PPIP5K2, 104078450.
  1D-myo-Inositol 1,3,4-trisphosphate => D-myo-Inositol 1,3-bisphosphate. 1D-myo-Inositol 1,3,4-trisphosphate + H2O <=> D-myo-Inositol 1,3-bisphosphate + Orthophosphate (R10950, EC 3.1.3.66). Catalysed by inositol polyphosphate-4-phosphatase: 104081755.
  D-myo-Inositol 1,3-bisphosphate => Inositol 1-phosphate. D-myo-Inositol 1,3-bisphosphate + H2O <=> Inositol 1-phosphate + Orthophosphate (R03330, EC 3.1.3.64). Catalysed by myotubularin: MTM1 (104069977).
  1D-myo-Inositol 1,3,4,5-tetrakisphosphate => 1D-myo-Inositol 1,3,4,5,6-pentakisphosphate. ATP + 1D-myo-Inositol 1,3,4,5-tetrakisphosphate <=> ADP + 1D-myo-Inositol 1,3,4,5,6-pentakisphosphate (R10953, EC 2.7.1.151). Catalysed by inositol-polyphosphate multikinase: IPMK.
  D-myo-Inositol 1,4,5-trisphosphate => 1D-myo-Inositol 1,4,5,6-tetrakisphosphate. ATP + D-myo-Inositol 1,4,5-trisphosphate <=> ADP + 1D-myo-Inositol 1,4,5,6-tetrakisphosphate (R05800, EC 2.7.1.151). Catalysed by inositol-polyphosphate multikinase: IPMK.
  1D-myo-Inositol 1,4,5,6-tetrakisphosphate => 1D-myo-Inositol 1,3,4,5,6-pentakisphosphate. ATP + 1D-myo-Inositol 1,4,5,6-tetrakisphosphate <=> ADP + 1D-myo-Inositol 1,3,4,5,6-pentakisphosphate (R05801, EC 2.7.1.151). Catalysed by inositol-polyphosphate multikinase: IPMK.
  1-Phosphatidyl-D-myo-inositol 4,5-bisphosphate => 1-Phosphatidyl-1D-myo-inositol 4-phosphate. 1-Phosphatidyl-D-myo-inositol 4,5-bisphosphate + H2O <=> 1-Phosphatidyl-1D-myo-inositol 4-phosphate + Orthophosphate (R04404, EC 3.1.3.36). Catalysed by inositol polyphosphate 5-phosphatase INPP5B/F: INPP5B (104070081), OCRL (104076001); inositol polyphosphate 5-phosphatase INPP5E: INPP5E (104070482); synaptojanin: SYNJ1 (104073801), SYNJ2 (104079971).
  1-Phosphatidyl-1D-myo-inositol 4-phosphate => 1-Phosphatidyl-1D-myo-inositol 3,4-bisphosphate. ATP + 1-Phosphatidyl-1D-myo-inositol 4-phosphate <=> ADP + 1-Phosphatidyl-1D-myo-inositol 3,4-bisphosphate (R05795, EC 2.7.1.154). Catalysed by phosphatidylinositol-4-phosphate 3-kinase: PIK3C2A (104081189); phosphoinositide-3-kinase regulatory subunit alpha/beta/delta: PIK3R1 (104071302), PIK3R2 (104072668), PIK3R3 (104083214).
  1-Phosphatidyl-1D-myo-inositol 3,4-bisphosphate => 1-Phosphatidyl-1D-myo-inositol 3-phosphate. D-myo-Inositol 3,4-bisphosphate + H2O <=> 1D-myo-Inositol 3-phosphate + Orthophosphate (R04372, EC 3.1.3.66). Catalysed by inositol polyphosphate-4-phosphatase: 104081755.
  1-Phosphatidyl-1D-myo-inositol 3-phosphate => 1-Phosphatidyl-D-myo-inositol. 1-Phosphatidyl-1D-myo-inositol 3-phosphate + H2O <=> 1-Phosphatidyl-D-myo-inositol + Orthophosphate (R03363, EC 3.1.3.64, 3.1.3.67). Catalysed by myotubularin: MTM1; phosphatidylinositol-3,4,5-trisphosphate 3-phosphatase and dual-specificity protein phosphatase PTEN: PTEN (104081055).
  1-Phosphatidyl-D-myo-inositol => 1-Phosphatidyl-1D-myo-inositol 3-phosphate. ATP + 1-Phosphatidyl-D-myo-inositol <=> ADP + 1-Phosphatidyl-1D-myo-inositol 3-phosphate (R03362, EC 2.7.1.137, 2.7.1.154). Catalysed by phosphatidylinositol 3-kinase: PIK3C3 (104069567); phosphatidylinositol-4-phosphate 3-kinase: PIK3C2A; phosphoinositide-3-kinase regulatory subunit alpha/beta/delta: PIK3R1, PIK3R2, PIK3R3.
  1-Phosphatidyl-1D-myo-inositol 3,5-bisphosphate => 1-Phosphatidyl-1D-myo-inositol 5-phosphate. 1-Phosphatidyl-1D-myo-inositol 3,5-bisphosphate + H2O <=> 1-Phosphatidyl-1D-myo-inositol 5-phosphate + Orthophosphate (R10928, EC 3.1.3.95). Catalysed by myotubularin: MTM1; myotubularin-related protein 1/2: MTMR2 (104074209), MTMR1 (104077263); myotubularin-related protein 3/4: MTMR3 (104074243), MTMR4 (104076332); myotubularin-related protein 6/7/8: MTMR6 (104069741), MTMR7 (104074152), MTMR8 (104078248); myotubularin-related protein 14: MTMR14 (104073000).
  1-Phosphatidyl-1D-myo-inositol 5-phosphate => 1-Phosphatidyl-D-myo-inositol 4,5-bisphosphate. ATP + 1-Phosphatidyl-1D-myo-inositol 5-phosphate <=> ADP + 1-Phosphatidyl-D-myo-inositol 4,5-bisphosphate (R05803, EC 2.7.1.149). Catalysed by 1-phosphatidylinositol-5-phosphate 4-kinase: PIP4K2A (104074273), PIP4K2B (104080609).
  1-Phosphatidyl-D-myo-inositol 4,5-bisphosphate => Phosphatidylinositol-3,4,5-trisphosphate. ATP + 1-Phosphatidyl-D-myo-inositol 4,5-bisphosphate <=> ADP + Phosphatidylinositol-3,4,5-trisphosphate (R04545, EC 2.7.1.153). Catalysed by phosphatidylinositol-4,5-bisphosphate 3-kinase catalytic subunit alpha/beta/delta: PIK3CA (104069747), PIK3CB (104073008), PIK3CD (104083406); phosphoinositide-3-kinase regulatory subunit alpha/beta/delta: PIK3R1, PIK3R2, PIK3R3.
  Phosphatidylinositol-3,4,5-trisphosphate => 1-Phosphatidyl-D-myo-inositol 4,5-bisphosphate. Phosphatidylinositol-3,4,5-trisphosphate + H2O <=> 1-Phosphatidyl-D-myo-inositol 4,5-bisphosphate + Orthophosphate (R04513, EC 3.1.3.67). Catalysed by phosphatidylinositol-3,4,5-trisphosphate 3-phosphatase and dual-specificity protein phosphatase PTEN: PTEN.
  1-Phosphatidyl-D-myo-inositol 4,5-bisphosphate => 1-Phosphatidyl-1D-myo-inositol 5-phosphate. 1-Phosphatidyl-D-myo-inositol 4,5-bisphosphate + H2O <=> 1-Phosphatidyl-1D-myo-inositol 5-phosphate + Orthophosphate (R08981, EC 3.1.3.78). Catalysed by phosphatidylinositol-4,5-bisphosphate 4-phosphatase: 104082721.
  Phosphatidylinositol-3,4,5-trisphosphate => 1-Phosphatidyl-1D-myo-inositol 3,4-bisphosphate. Phosphatidylinositol-3,4,5-trisphosphate + H2O <=> 1-Phosphatidyl-1D-myo-inositol 3,4-bisphosphate + Orthophosphate (R09827, EC 3.1.3.36, 3.1.3.86). Catalysed by inositol polyphosphate 5-phosphatase INPP5B/F: INPP5B, OCRL; phosphatidylinositol-3,4,5-trisphosphate 5-phosphatase 1: INPP5D (104082002); inositol polyphosphate 5-phosphatase INPP5E: INPP5E; synaptojanin: SYNJ1, SYNJ2.
  1-Phosphatidyl-1D-myo-inositol 3,4-bisphosphate => 1-Phosphatidyl-1D-myo-inositol 4-phosphate. 1-Phosphatidyl-1D-myo-inositol 3,4-bisphosphate + H2O <=> 1-Phosphatidyl-1D-myo-inositol 4-phosphate + Orthophosphate (R06875, EC 3.1.3.64). Catalysed by myotubularin: MTM1.
  1-Phosphatidyl-1D-myo-inositol 4-phosphate => 1,2-Diacyl-sn-glycerol + 1D-myo-Inositol 1,4-bisphosphate. 1-Phosphatidyl-1D-myo-inositol 4-phosphate + H2O <=> 1D-myo-Inositol 1,4-bisphosphate + 1,2-Diacyl-sn-glycerol (R10952, EC 3.1.4.11). Catalysed by phosphatidylinositol phospholipase C, gamma-1: 104073699, PLCG1; phosphatidylinositol phospholipase C, delta: PLCD1, PLCD4, 104084198; phosphatidylinositol phospholipase C, beta: PLCB1, PLCB2, PLCB4; phosphatidylinositol phospholipase C, gamma-2: PLCG2; phosphatidylinositol phospholipase C, epsilon: PLCE1; phosphatidylinositol phospholipase C, zeta: PLCZ1.
  1-Phosphatidyl-1D-myo-inositol 4-phosphate => 1-Phosphatidyl-D-myo-inositol. 1-Phosphatidyl-1D-myo-inositol 4-phosphate + H2O <=> 1-Phosphatidyl-D-myo-inositol + Orthophosphate (R11680, EC 3.1.3.-). Catalysed by phosphatidylinositol 4-phosphatase: SACM1L (104072426); phosphatidylinositol 4-phosphatase: INPP5F (104082302).

## Other genes on the map
  ITPR1 (104077337): inositol 1,4,5-trisphosphate receptor type 1 [K04958]
  ITPR3 (104076543): inositol 1,4,5-trisphosphate receptor type 3 [K04960]
  104075855: protein kinase C alpha type [K02677; EC 2.7.11.13]
  104070762: calmodulin-alpha-like [K02183]
  104072075: calmodulin [K02183]
  104077660: calmodulin [K02183]
  CALML4 (104079147): calmodulin-like protein 4 [K02183]
